Gut microbiome atlas model msp_0323, a genome-scale metabolic model of unclassified Clostridiales (metagenomic species pangenome msp_0323): subsystems with one or two reactions
The model file names no subsystems; reactions are grouped by the subsystem or pathway that their identifiers have in BiGG, VMH, KEGG or MetaCyc, so a group may be only a fragment of its pathway.

(aminomethyl)phosphonate degradation
- H2O + PPi → 2 Phosphate + 2 H+ in the cytosol. Pyrophosphate phosphohydrolase (EC 3.6.1.1), no gene assigned.

Taurine and hypotaurine metabolism
- Phosphate + Acetyl-CoA + H+ ⇌ CoA + Acetylphosphate in the cytosol. Acetyl-CoA:orthophosphate acetyltransferase (EC 2.3.1.8), no gene assigned.
- ADP + Acetylphosphate → ATP + Acetate + H+ in the cytosol. ATP:acetate phosphotransferase (EC 2.7.2.1, 2.7.2.15), no gene assigned.

superoxide radicals degradation
- 2 O2- → O2 + H2O2 in the cytosol. Superoxide:superoxide oxidoreductase (EC 1.15.1.1), no gene assigned.

Synthesis and degradation of ketone bodies
- HMG-CoA ⇌ Acetyl-CoA + Acetoacetate in the cytosol. (S)-3-Hydroxy-3-methylglutaryl-CoA acetoacetate-lyase (EC 4.1.3.4), no gene assigned.
- Succinyl-CoA + Acetoacetate ⇌ Succinate + Acetoacetyl-CoA in the cytosol. Succinyl-CoA:3-oxo-acid CoA-transferase (EC 2.8.3.5), no gene assigned.

superpathway of chorismate metabolism
- H2O + GTP → Formate + H+ + 7,8-Dihydroneopterin 3'-triphosphate in the cytosol. GTP 7,8-8,9-dihydrolase (EC 3.5.4.16), no gene assigned.

S-methyl-5-thio-alpha-D-ribose 1-phosphate degradation II
- MTTL + O-Acetyl-L-homoserine → Acetate + L-Methionine + H+ in the cytosol. O-Acetyl-L-homoserine acetate-lyase (adding methanethiol) (EC 2.5.1.49, 4.2.99.10), no gene assigned.

Carbon fixation in photosynthetic organisms
- D-fructose-6-phosphate + Glyceraldehyde3-phosphate ⇌ D-Xylulose5-phosphate + D-Erythrose4-phosphate in the cytosol. D-Fructose 6-phosphate:D-glyceraldehyde-3-phosphate glycolaldehyde (EC 2.2.1.1), no gene assigned.
- Sedoheptulose 1,7-bisphosphate ⇌ Glycerone-phosphate + D-Erythrose4-phosphate in the cytosol. Sedoheptulose 1,7-bisphosphate D-glyceraldehyde-3-phosphate-lyase (EC 4.1.2.13), no gene assigned.

Fatty acid elongation
- CoA + 3-Oxohexanoyl-CoA → Acetyl-CoA + Butyryl-CoA in the cytosol. Acetyl-CoA:acetyl-CoA C-acetyltransferase (EC 2.3.1.9, 2.3.1.16), no gene assigned.

Inositol phosphate metabolism
- H2O + Inositol 1-phosphate → Phosphate + H+ + L-Inositol in the cytosol. myo-Inositol 1-phosphate phosphahydrolase (EC 3.1.3.25), no gene assigned.
- H2O + Inositol 4-phosphate → Phosphate + H+ + L-Inositol in the cytosol. myo-Inositol 4-phosphate phosphahydrolase (EC 3.1.3.25), no gene assigned.

Toluene degradation
- H2O + NAD + p-Hydroxybenzaldehyde → NADH + 2 H+ + 4-Hydroxybenzoate in the cytosol. 4-hydroxybenzaldehyde:NAD+ oxidoreductase (EC 1.2.1.28, 1.2.1.64, 1.2.1.67), no gene assigned.

succinoglycan biosynthesis
- UDP-galactose + Undecaprenylphosphate ⇌ UMP + alpha-D-Galactosyl-diphosphoundecaprenol in the cytosol. UDP galactose:undecaprenyl-phosphate galactose phosphotransferase (EC 2.7.8.6), no gene assigned.

sedoheptulose bisphosphate bypass
- ATP + Sedoheptulose7-phosphate → ADP + Sedoheptulose 1,7-bisphosphate in the cytosol. ATP:Sedoheptulose 7-phosphate 1-phosphotransferase (EC 2.7.1.11), no gene assigned.

L-lysine biosynthesis I
- Pyruvate + L-Aspartate4-semialdehyde → 2 H2O + H+ + Dihydrodipicolinate in the cytosol. L-Aspartate-4-semialdehyde hydro-lyase (adding pyruvate and (EC 4.2.1.52), no gene assigned.

Phosphonate and phosphinate metabolism
- CTP + H+ + 2-Trimethylaminoethylphosphonate ⇌ PPi + CMP-2-trimethylaminoethylphosphonate in the cytosol. CTP:choline-phosphate cytidylyltransferase (EC 2.7.7.15), no gene assigned.
- Pyruvate + Ciliatine ⇌ L-Alanine + Phosphonoacetaldehyde in the cytosol. (2-Aminoethyl)phosphonate:pyruvate aminotransferase (EC 2.6.1.37), no gene assigned.

Ascorbate and aldarate metabolism
- 2 H2O + NAD + Glucurone → NADH + 3 H+ + D-Glucarate in the cytosol. D-Glucuronolactone:NAD+ oxidoreductase (EC 1.2.1.3), no gene assigned.
- H2O + L-Galactose 1-phosphate → Phosphate + H+ + L-Galactose in the cytosol. rxn07489 (EC 3.1.3.-), no gene assigned.

methylglyoxal degradation VI
- NADH + H+ + D-Lactaldehyde → NAD + (R)-1,2-Propanediol in the cytosol. (R)-Propane-1,2-diol:NAD+ oxidoreductase (EC 1.1.1.77), no gene assigned.

Sphingolipid metabolism
- H2O + LacCer → beta D-Galactose + Glucocerebroside in the cytosol. beta-D-Galactosyl-1,4-beta-D-glucosylceramide galactohydrolase (EC 3.2.1.23), no gene assigned.
- H2O + Digalactosylceramide → Galactose + Cerebroside in the cytosol. Digalactosylceramide galactohydrolase (EC 3.2.1.22), no gene assigned.

superpathway of seleno-compound metabolism
- O-Acetyl-L-serine + Selenide ⇌ Acetate + H+ + Selenocysteine in the cytosol. O3-Acetyl-L-serine acetate-lyase (adding hydrogen sulfide) (EC 2.5.1.47), no gene assigned.

Tyrosine metabolism
- NADH + H+ + 3,4-Dihydroxymandelaldehyde → NAD + 3,4-Dihydroxyphenylethyleneglycol in the cytosol. 3,4-Dihydroxyphenylethyleneglycol:NAD+ oxidoreductase (EC 1.1.1.1), no gene assigned.

poly(ribitol phosphate) wall teichoic acid biosynthesis I (B. subtilis)
- UDP-N-acetyl-D-mannosamine + Undecaprenyl diphospho N-acetyl-glucosamine ⇌ UDP + N-Acetyl-beta-D-mannosaminyl-1,4-N-acetyl-D- glucosaminyldiphosphoundecaprenol in the cytosol. UDP-N-acetyl-D-mannosamine:N-acetyl-beta-D- (EC 2.4.1.187), no gene assigned.

acetyl-CoA fermentation to butanoate II
- NADPH + H+ + Acetoacetyl-CoA → NADP + 3-Hydroxybutanoyl-CoA in the cytosol. (S)-3-Hydroxybutanoyl-CoA:NADP+ oxidoreductase (EC 1.1.1.157), no gene assigned.

Butirosin and neomycin biosynthesis
- NADH + FMN + H+ → NAD + FMNH2 in the cytosol. FMNH2:NAD+ oxidoreductase (EC 1.5.1.29), no gene assigned.
- NADPH + FMN + H+ → NADP + FMNH2 in the cytosol. FMNH2:NADP+ oxidoreductase (EC 1.5.1.29), no gene assigned.

Limonene and pinene degradation
- H2O + NAD + Perillaldehyde → NADH + 2 H+ + Perillic acid in the cytosol. Aldehyde:NAD+ oxidoreductase (EC 1.2.1.3), no gene assigned.

Biosynthesis of ansamycins
- ribose-5-phosphate + Aminofructose 6-phosphate → Sedoheptulose7-phosphate + Iminoerythrose 4-phosphate in the cytosol. sedoheptulose-7-phosphate:D-glyceraldehyde-3-phosphate (EC 2.2.1.1), no gene assigned.

Naphthalene degradation
- NADH + H+ + 1-Naphthaldehyde → NAD + 1-Naphthalenemethanol in the cytosol. alcohol:NAD+ oxidoreductase (EC 1.1.1.1), no gene assigned.
- NADH + H+ + 2-Naphthaldehyde → NAD + (2-Naphthyl)methanol in the cytosol. alcohol:NAD+ oxidoreductase (EC 1.1.1.1), no gene assigned.

Metabolism of xenobiotics by cytochrome P450
- NADP + 1,2-Dihydronaphthalene-1,2-diol → NADPH + H+ + 1,2-Naphthalenediol in the cytosol. 1,2-Dihydronaphthalene-1,2-diol dehydrogenase (EC 1.3.1.20), no gene assigned.

adenosylcobalamin biosynthesis II (aerobic)
- S-Adenosyl-homocysteine + H+ + Precorrin 2 → S-Adenosyl-L-methionine + Precorrin 1 in the cytosol. S-adenosyl-L-methionine:precorrin-1 C-methyltransferase (EC 2.1.1.107), no gene assigned.
- S-Adenosyl-homocysteine + H+ + Precorrin 1 → S-Adenosyl-L-methionine + UroporphyrinogenIII in the cytosol. S-adenosyl-L-methionine:uroporphyrinogen-III C-methyltransferase (EC 2.1.1.107), no gene assigned.

superpathway of L-arginine and L-ornithine degradation
- 4-Aminobutanal → H2O + 1-Pyrroline in the cytosol. rxn05118 (EC 2.6.1.82), no gene assigned.

long-chain fatty acid activation
- ATP + CoA + H+ + Myristic acid → PPi + AMP + Myristoyl-CoA in the cytosol. fatty-acid--CoA ligase (tetradecanoate) (EC 6.2.1.3), no gene assigned.

hydrogen oxidation II (aerobic, NAD)
- NAD + H2 → NADH + H+ in the cytosol. Hydrogen:NAD+ oxidoreductase (EC 1.12.1.2), no gene assigned.

N-Glycan biosynthesis
- GDP-mannose + Dolichyl phosphate ⇌ GDP + Dolichyl phosphate D-mannose in the cytosol. GDPmannose:dolichyl-phosphate O-beta-D-mannosyltransferase (EC 2.4.1.83), no gene assigned.

S-adenosyl-L-methionine cycle I
- S-Ribosylhomocysteine → Homocysteine + 4-5-dihydroxy-2-3-pentanedione in the cytosol. S-(5-deoxy-D-ribos-5-yl)-L-homocysteine homocysteine-lyase (EC 4.4.1.21), no gene assigned.

Ether lipid metabolism
- Acyl-CoA + 1-Alkyl-sn-glycero-3-phosphate → CoA + 2-Acyl-1-alkyl-sn-glycero-3-phosphate in the cytosol. Acetyl-CoA:1-alkyl-sn-glycero-3-phosphate 2-O-acetyltransferase (EC 2.3.1.51), no gene assigned.

Glycosphingolipid biosynthesis - ganglio series
- H2O + GM2 → N-Acetyl-D-chondrosamine + GM3 in the cytosol. N-Acetyl-D-galactosaminyl-(N-acetylneuraminyl)-D-galactosyl-D- (EC 3.2.1.52), no gene assigned.

Penicillin and cephalosporin biosynthesis
- H2O + Penam → H+ + Penicilloic acid in the cytosol. Penicillin hydrolase (EC 3.5.2.6), no gene assigned.

hydrogen oxidation III (anaerobic, NADP)
- NADP + H2 → NADPH + H+ in the cytosol. hydrogen:NADP+ oxidoreductase (EC 1.12.1.2), no gene assigned.

UREA CYCLE
- 2 ATP + NH3 + H2CO3 → 2 ADP + Phosphate + H+ + Carbamoylphosphate in the cytosol. rxn07456 (EC 6.3.5.5), no gene assigned.

Biosynthesis of unsaturated fatty acids
- NADPH + H+ + 3-Oxostearoyl-CoA → NADP + 3-Hydroxystearoyl-CoA in the cytosol. rxn07573 (EC 1.1.1.-), no gene assigned.

Styrene degradation
- NH3 + PACT → 2 H2O + H+ + Benzyl cyanide in the cytosol. phenylacetonitrile aminohydrolase (EC 3.5.5.1), no gene assigned.

enterobacterial common antigen biosynthesis
- UDP-N-acetylglucosamine + Undecaprenylphosphate ⇌ UMP + Undecaprenyl diphospho N-acetyl-glucosamine in the cytosol. UDP-N-acetylglucosamine:undecaprenylphosphate N-acetylglucosamine -1-phosphate transferase (EC 2.7.8.33), no gene assigned.

superpathway of fatty acid biosynthesis II (plant)
- NADH + H+ + (2E)-Hexadecenoyl-[acp] → NAD + Palmitoyl-ACP in the cytosol. enoyl-[acyl-carrier-protein] reductase (NADH) (n-C16:0) (EC 1.3.1.9), no gene assigned.

superpathway of branched chain amino acid biosynthesis
- NADPH + H+ + 2-Aceto-2-hydroxybutanoate → NADP + 2,3-Dihydroxy-3-methylvalerate in the cytosol. ketol-acid reductoisomerase (2-Acetolactate) (EC 1.1.1.86), no gene assigned.

spermine and spermidine degradation I
- Acetyl-CoA + Spermidine → CoA + H+ + N1-Acetylspermidine in the cytosol. Spermidine acetyltransferase (EC 2.3.1.57), no gene assigned.

superpathway of phospholipid biosynthesis I (bacteria)
- Glycerol-3-phosphate + strcoa → CoA + 1-octadecanoyl-sn-glycerol 3-phosphate in the cytosol. stearoyl-glycerol-3-phosphate O-acyltransferase (EC 2.3.1.15), no gene assigned.

sulfide oxidation III (persulfide dioxygenase)
- H2O + O2 + S-Sulfanylglutathione → GSH + Sulfite in the cytosol. S-sulfanylglutathione:oxygen oxidoreductase (EC 1.13.11.18), no gene assigned.

ATP biosynthesis
- ADP [cytosol] + Phosphate [cytosol] + 4 H+ [extracellularC] → H2O [cytosol] + ATP [cytosol] + 3 H+ [cytosol]. ATP synthase (four protons for one ATP) (periplasm) (EC 3.6.3.14, 7.1.2.2), no gene assigned.

L-leucine degradation I
- ADP + Phosphate + Isovaleryl-CoA → ATP + CoA + Isovaleric acid in the cytosol. 4-Methyl-2-oxopentanoate:NAD+ oxidoreductase (EC 1.2.1.25), no gene assigned.